Pathway: Neuroactive ligand signaling - Geospiza fortis (medium ground-finch)
KEGG pathway gfr04082
Organism: Geospiza fortis (medium ground-finch) (Eukaryotes > Animals > Birds > Passeriformes)
Derived from the reference map by orthology, which does not show that the pathway is active here.
Class: Environmental Information Processing > Signaling molecules and interaction

Neuroactive ligand signaling is a process where receptors and ligands on the cell membrane initiate intracellular signaling pathways. It plays a crucial role in the development of various brain disorders.

## Interactions and regulation (reference wiring, genes placed by orthology)
* L-Glutamate is linked to GRM1/GRM5, GRM2 group (GRM2, GRM3, GRM4, GRM7, GRM8), GRIN3A group (GRIN3A, GRIN3B, GRIN1, GRIN2A, GRIN2B, GRIN2C), GRIA1 group (GRIA1, GRIA2, GRIA3, GRIA4), GRIK1 group (GRIK1, GRIK2, GRIK3, GRIK4) and SLC1A1 group (SLC1A1, SLC1A2, SLC1A3, SLC1A7, 102035534 [SLC1A6], 102033854 [SLC1A7]) (relation type not given).
* GRM1/GRM5 activates GNAQ/102038435 [GNAQ] and GNAS.
* GNAQ/102038435 [GNAQ] activates PLCB4/PLCB1/PLCB2.
* PLCB4/PLCB1/PLCB2 is linked to PRKCA/PRKCB/102040754 [PRKCG] via Diacylglycerol.
* GNAS activates ADCY1 group (ADCY1, ADCY2, ADCY5, ADCY6, ADCY7, ADCY8, ADCY9).
* ADCY1 group is linked to PRKACB via 3',5'-Cyclic AMP.
* GRM2 group activates GNB5 group (GNB5, GNAI2, GNAI1, GNAI3, GNAO1, GNB1, GNB3, GNG4, GNG5, GNG7, GNG10, GNG13, GNG2, GNG12, GNB4, 106632239 [GNG11]).
* GNB5 group inhibits ADCY2 group (ADCY1, ADCY2, ADCY5, ADCY6, ADCY7, ADCY8, ADCY9, GABRR3, GABRR1, GABRR2).
* Calcium cation/Sodium cation is linked to GRIN3A group (relation type not given).
* Sodium cation is linked to GRIA1 group (relation type not given).
* L-Adrenaline/L-Noradrenaline is linked to ADRA1D/ADRA1B/ADRA1A, ADRB1/ADRB2, ADRA2A/ADRA2C and SLC6A2 (relation type not given).
* ADRA1D/ADRA1B/ADRA1A activates GNA11/GNAQ/102038435 [GNAQ].
* GNA11/GNAQ/102038435 [GNAQ] activates PLCB4/PLCB1/PLCB2.
* ADRA2A/ADRA2C activates GNB5 group.
* GNB5 group inhibits ADCY1 group.
* ADRB1/ADRB2 activates GNAS.
* L-Adrenaline/L-Noradrenaline is linked to SLC18A2 (relation type not given).
* Sodium cation/Calcium cation is linked to GRIK1 group (relation type not given).
* L-Glutamate is linked to SLC17A8/SLC17A6 (relation type not given).
* Histamine is linked to HRH1, HRH2/102039499 [HRH2] and HRH3 group (HRH3, 102039398 [HRH3], 102039576 [HRH3], 102041236 [HRH3]) (relation type not given).
* HRH3 group activates GNB5 group.
* HRH2/102039499 [HRH2] activates GNAS.
* HRH1 activates GNA11/GNAQ/102038435 [GNAQ].
* Histamine is linked to SLC18A2 (relation type not given).
* 4-Aminobutanoate is linked to GABBR1/GABBR2, GABRR3 group (GABRR3, GABRR1, GABRR2, GABRA3, GABRA1, GABRA6, GABRA5, GABRA4, GABRA2, GABRB2, GABRB3, GABRB1, GABRD, GABRE, GABRG2, GABRG3, GABRG1, GABRP, GABRQ, 102043342 [GABRP]) and SLC6A1 group (SLC6A1, SLC6A11, SLC6A12, SLC6A13, 102043122 [SLC6A1]) (relation type not given).
* GABBR1/GABBR2 activates GNB5 group.
* Glycine is linked to GLRA1/GLRB/GLRA3 and SLC6A5/SLC6A9 (relation type not given).
* Cl- is linked to GLRA1/GLRB/GLRA3 (relation type not given).
* 4-Aminobutanoate is linked to SLC32A1/102040427 [SLC32A] (relation type not given).
* ATP/ADP/UTP is linked to P2RY1 group (P2RY1, P2RY2, P2RY4, P2RY6, 102045067 [P2RY1], 106632257 [P2RY1]) (relation type not given).
* P2RY1 group activates GNA11/GNAQ/102038435 [GNAQ].
* Acetylcholine is linked to CHRM3/CHRM5, CHRM2/CHRM4 and CHRNA3 group (CHRNA3, CHRNA4, CHRNA7, CHRNB2, CHRNB4, CHRNA6, 102034755 [CHRNA7]) (relation type not given).
* CHRM2/CHRM4 activates GNB5 group.
* CHRM3/CHRM5 activates GNA11/GNAQ/102038435 [GNAQ].
* Glycine is linked to SLC32A1/102040427 [SLC32A] (relation type not given).
* ADP/UDP-glucose is linked to P2RY13/P2RY12/P2RY14 (relation type not given).
* P2RY13/P2RY12/P2RY14 activates GNB5 group.
* ATP is linked to P2RX1 group (P2RX1, P2RX3, P2RX4, P2RX5, P2RX6) (relation type not given).
* ATP is linked to ADORA1/ADORA3 (relation type not given).
* ADORA1/ADORA3 activates GNAS.
* Adenosine is linked to ADORA2A/ADORA2B (relation type not given).
* ADORA2A/ADORA2B activates GNB5 group.
* Sodium cation/Calcium cation is linked to P2RX1 group (relation type not given).
* Sodium cation/Calcium cation is linked to CHRNA3 group (relation type not given).
* CHAT is linked to SLC18A3 via Acetylcholine.
* ATP is linked to SLC17A9 (relation type not given).
* Dopamine is linked to DRD1, DRD5/102032041 [DRD5]/102033574 [DRD5] and DRD2/DRD3/DRD4 (relation type not given).
* DRD1 activates GNAQ/102038435 [GNAQ].
* DRD2/DRD3/DRD4 activates GNB5 group.
* GNB5 group inhibits ADCY5.
* DRD5/102032041 [DRD5]/102033574 [DRD5] activates GNAL/GNAS.
* GNAL/GNAS activates ADCY5.
* ADCY5 is linked to PRKACB via 3',5'-Cyclic AMP.
* Dopamine is linked to SLC18A2 (relation type not given).
* AGRP inhibits MC3R/MC4R.
* MC3R/MC4R activates GNAS.
* PDYN activates OGFR group (OGFR, OGFRL1, OPRD1, OPRK1, OPRL1, OPRM1).
* OGFR group activates GNB5 group.
* PENK activates OGFR group.
* 102034489 [TACR1] activates GNA11/GNAQ/102038435 [GNAQ].
* Serotonin is linked to HTR2C/HTR2B/HTR2A, HTR4 group (HTR4, HTR6, HTR7, 102040635 [HTR7]), HTR1B group (HTR1B, HTR1F, HTR1A, HTR1E, HTR1D, HTR5A, 102042938 [HTR5]), 102033502 [HTR3]/102035757 [HTR3] and SLC6A4/102035854 [SLC6A4] (relation type not given).
* HTR1B group activates GNB5 group.
* HTR4 group activates GNAS.
* HTR2C/HTR2B/HTR2A activates GNA11/GNAQ/102038435 [GNAQ].
* TACR2 activates GNA11/GNAQ/102038435 [GNAQ].
* TACR3 activates GNA11/GNAQ/102038435 [GNAQ].
* Sodium cation is linked to 102033502 [HTR3]/102035757 [HTR3] (relation type not given).
* Serotonin is linked to SLC18A2 (relation type not given).

## Genes
* GRM1 (102038278): glutamate metabotropic receptor 1 [K04603]
* GRM5 (102035609): glutamate metabotropic receptor 5 [K04604]
* 102038435: guanine nucleotide-binding protein G(q) subunit alpha-like [K04634]
* GNAQ (102041444): G protein subunit alpha q [K04634]
* PLCB4 (102031336): phospholipase C beta 4 [K05858; EC 3.1.4.11]
* PLCB1 (102037268): phospholipase C beta 1 [K05858; EC 3.1.4.11]
* PLCB2 (102045029): phospholipase C beta 2 [K05858; EC 3.1.4.11]
* PRKCA (102043485): protein kinase C alpha [K02677; EC 2.7.11.13]
* PRKCB (102041922): protein kinase C beta [K19662; EC 2.7.11.13]
* 102040754: protein kinase C gamma type-like [K19663; EC 2.7.11.13]
* GNAS (102041915): GNAS complex locus [K04632]
* ADCY1 (102040399): adenylate cyclase 1 [K08041; EC 4.6.1.1]
* ADCY2 (102038853): adenylate cyclase 2 [K08042; EC 4.6.1.1]
* ADCY5 (102031760): adenylate cyclase 5 [K08045; EC 4.6.1.1]
* ADCY6 (102033025): adenylate cyclase 6 [K08046; EC 4.6.1.1]
* ADCY7 (102043194): adenylate cyclase 7 [K08047; EC 4.6.1.1]
* ADCY8 (102037430): adenylate cyclase 8 [K08048; EC 4.6.1.1]
* ADCY9 (102043312): adenylate cyclase 9 [K08049; EC 4.6.1.1]
* PRKACB (102039982): protein kinase cAMP-activated catalytic subunit beta [K04345; EC 2.7.11.11]
* GRM2 (102035741): glutamate metabotropic receptor 2 [K04605]
* GRM3 (102044527): glutamate metabotropic receptor 3 [K04606]
* GRM4 (102040405): glutamate metabotropic receptor 4 [K04607]
* GRM7 (102035073): glutamate metabotropic receptor 7 [K04609]
* GRM8 (102038282): glutamate metabotropic receptor 8 [K04610]
* GNAI2 (102034568): G protein subunit alpha i2 [K04630]
* GNAI1 (102042928): guanine nucleotide-binding protein G(i) subunit alpha-1 [K04630]
* GNAI3 (102045421): G protein subunit alpha i3 [K04630]
* GNAO1 (102040380): G protein subunit alpha o1 [K04534]
* GNB1 (102032629): G protein subunit beta 1 [K04536]
* GNB3 (102041903): G protein subunit beta 3 [K07825]
* GNB4 (102036124): G protein subunit beta 4 [K04538]
* GNB5 (102041555): G protein subunit beta 5 [K04539]
* GNG2 (102031537): G protein subunit gamma 2 [K07826]
* GNG4 (102035797): G protein subunit gamma 4 [K04541]
* GNG5 (102037376): G protein subunit gamma 5 [K04542]
* GNG7 (102032634): G protein subunit gamma 7 [K04543]
* GNG10 (102042245): G protein subunit gamma 10 [K04545]
* 106632239: guanine nucleotide-binding protein G(I)/G(S)/G(O) subunit gamma-11-like [K04546]
* GNG12 (102042757): G protein subunit gamma 12 [K04347]
* GNG13 (102043749): G protein subunit gamma 13 [K04547]
* GRIN1 (102040955): glutamate ionotropic receptor NMDA type subunit 1 [K05208]
* GRIN2A (102042287): glutamate ionotropic receptor NMDA type subunit 2A [K05209]
* GRIN2B (102042847): glutamate ionotropic receptor NMDA type subunit 2B [K05210]
* GRIN2C (102034349): glutamate ionotropic receptor NMDA type subunit 2C [K05211]
* GRIN3A (102039562): glutamate receptor ionotropic, NMDA 3A [K05213]
* GRIN3B (102036834): glutamate ionotropic receptor NMDA type subunit 3B [K05214]
* GRIA1 (102034557): glutamate ionotropic receptor AMPA type subunit 1 [K05197]
* GRIA2 (102035371): glutamate ionotropic receptor AMPA type subunit 2 [K05198]
* GRIA3 (102039407): glutamate ionotropic receptor AMPA type subunit 3 [K05199]
* GRIA4 (102044503): glutamate ionotropic receptor AMPA type subunit 4 [K05200]
* GRIK1 (102037347): glutamate receptor ionotropic, kainate 1 [K05201]
* GRIK2 (102041866): glutamate ionotropic receptor kainate type subunit 2 [K05202]
* GRIK3 (102035653): glutamate ionotropic receptor kainate type subunit 3 [K05203]
* GRIK4 (102044207): glutamate ionotropic receptor kainate type subunit 4 [K05204]
* SLC1A1 (102039543): solute carrier family 1 member 1 [K05612]
* SLC1A2 (102041848): solute carrier family 1 member 2 [K05613]
* SLC1A3 (102034585): solute carrier family 1 member 3 [K05614]
* 102035534: excitatory amino acid transporter 1-like [K05617]
* 102033854: excitatory amino acid transporter 5-like [K05618]
* SLC1A7 (102036879): solute carrier family 1 member 7 [K05618]
* SLC17A8 (102039648): solute carrier family 17 member 8 [K12302]
* SLC17A6 (102043979): solute carrier family 17 member 6 [K12302]
* GABBR1 (102035600): gamma-aminobutyric acid type B receptor subunit 1 [K04615]
* GABBR2 (102044447): gamma-aminobutyric acid type B receptor subunit 2 [K04615]
* GABRA3 (102033371): gamma-aminobutyric acid type A receptor alpha3 subunit [K05175]
* GABRA1 (102035558): gamma-aminobutyric acid type A receptor alpha1 subunit [K05175]
* GABRA6 (102035840): gamma-aminobutyric acid type A receptor alpha6 subunit [K05175]
* GABRA5 (102036810): gamma-aminobutyric acid type A receptor alpha5 subunit [K05175]
* GABRA4 (102038987): gamma-aminobutyric acid type A receptor alpha4 subunit [K05175]
* GABRA2 (102042168): gamma-aminobutyric acid type A receptor alpha2 subunit [K05175]
* GABRB2 (102036014): gamma-aminobutyric acid type A receptor beta2 subunit [K05181]
* GABRB3 (102036987): gamma-aminobutyric acid type A receptor beta3 subunit [K05181]
* GABRB1 (102042333): gamma-aminobutyric acid type A receptor beta1 subunit [K05181]
* GABRD (102032966): gamma-aminobutyric acid type A receptor delta subunit [K05184]
* GABRE (102033200): gamma-aminobutyric acid type A receptor epsilon subunit [K05185]
* GABRG2 (102035047): gamma-aminobutyric acid type A receptor gamma2 subunit [K05186]
* GABRG3 (102036643): gamma-aminobutyric acid type A receptor gamma3 subunit [K05186]
* GABRG1 (102038816): gamma-aminobutyric acid type A receptor gamma1 subunit [K05186]
* 102043342: gamma-aminobutyric acid receptor subunit pi-like [K05189]
* GABRP (102044869): gamma-aminobutyric acid type A receptor pi subunit [K05189]
* GABRQ (102033540): gamma-aminobutyric acid type A receptor theta subunit [K05192]
* GABRR3 (102035005): gamma-aminobutyric acid type A receptor rho3 subunit [K05190]
* GABRR1 (102041166): gamma-aminobutyric acid type A receptor rho1 subunit [K05190]
* GABRR2 (102041451): gamma-aminobutyric acid receptor subunit rho-2 [K05190]
* 102043122: sodium- and chloride-dependent GABA transporter 1-like [K05034]
* SLC6A1 (102044604): sodium- and chloride-dependent GABA transporter 1 [K05034]
* SLC6A13 (102042957): sodium- and chloride-dependent GABA transporter 2 [K05046]
* SLC6A11 (102041595): sodium- and chloride-dependent GABA transporter 3 [K05044]
* SLC6A12 (102043293): sodium- and chloride-dependent betaine transporter [K05045]
* SLC32A1 (102033546): solute carrier family 32 member 1 [K15015]
* 102040427: vesicular inhibitory amino acid transporter-like [K15015]
* GLRA1 (102034100): glycine receptor alpha 1 [K05193]
* GLRA3 (102037756): glycine receptor alpha 3 [K05195]
* GLRB (102043212): glycine receptor beta [K05196]
* SLC6A5 (102043490): solute carrier family 6 member 5 [K05038]
* SLC6A9 (102043799): solute carrier family 6 member 9 [K05038]
* CHRM3 (102034461): cholinergic receptor muscarinic 3 [K04131]
* CHRM5 (102040192): cholinergic receptor muscarinic 5 [K04133]
* GNA11 (102043661): G protein subunit alpha 11 [K04635]
* CHRM2 (102032522): cholinergic receptor muscarinic 2 [K04130]
* CHRM4 (102033258): cholinergic receptor muscarinic 4 [K04132]
* 102034755: neuronal acetylcholine receptor subunit alpha-7-like [K04809]
* CHRNA7 (102043728): neuronal acetylcholine receptor subunit alpha-7 [K04809]
* CHRNA4 (102045186): cholinergic receptor nicotinic alpha 4 subunit [K04806]
* CHRNB2 (102038811): cholinergic receptor nicotinic beta 2 subunit [K04813]
* CHRNA3 (102032209): cholinergic receptor nicotinic alpha 3 subunit [K04805]
* CHRNB4 (102032706): cholinergic receptor nicotinic beta 4 subunit [K04815]
* CHRNA6 (102043578): cholinergic receptor nicotinic alpha 6 subunit [K04808]
* 102033535: high-affinity choline transporter 1-like [K14387]
* SLC5A7 (102038155): solute carrier family 5 member 7 [K14387]
* CHAT (102039969): choline O-acetyltransferase [K00623; EC 2.3.1.6]
* SLC18A3 (102039803): solute carrier family 18 member A3 [K14636]
* DRD1 (102042283): dopamine receptor D1 [K04144]
* 102032041: D(1)-like dopamine receptor [K05840]
* DRD5 (102032969): dopamine receptor D5 [K05840]
* 102033574: D(1)-like dopamine receptor [K05840]
* GNAL (102045470): G protein subunit alpha L [K04633]
* DRD2 (102041928): dopamine receptor D2 [K04145]
* DRD3 (102032767): dopamine receptor D3 [K04146]
* DRD4 (102034185): dopamine receptor D4 [K04147]
* SLC18A2 (102034248): solute carrier family 18 member A2 [K08155]
* HTR2C (102031437): 5-hydroxytryptamine receptor 2C [K04157]
* HTR2B (102042340): 5-hydroxytryptamine receptor 2B [K04157]
* HTR2A (102042399): 5-hydroxytryptamine receptor 2A [K04157]
* HTR4 (102036348): 5-hydroxytryptamine receptor 4 [K04160]
* HTR6 (102033858): 5-hydroxytryptamine receptor 6 [K04162]
* HTR7 (102032533): 5-hydroxytryptamine receptor 7 [K04163]
* 102040635: 5-hydroxytryptamine receptor 7-like [K04163]
* HTR1B (102035336): 5-hydroxytryptamine receptor 1B [K04153]
* HTR1F (102037050): 5-hydroxytryptamine receptor 1F [K04153]
* HTR1A (102037695): 5-hydroxytryptamine receptor 1A [K04153]
* HTR1E (102039242): 5-hydroxytryptamine receptor 1E [K04153]
* HTR1D (102042157): 5-hydroxytryptamine receptor 1D [K04153]
* HTR5A (102041523): 5-hydroxytryptamine receptor 5A [K04161]
* 102042938: 5-hydroxytryptamine receptor 5A-like [K04161]
* 102033502: 5-hydroxytryptamine receptor 3A-like [K04819]
* 102035757: 5-hydroxytryptamine receptor 3A-like [K04819]
* 102035854: sodium-dependent serotonin transporter-like [K05037]
* SLC6A4 (102042638): solute carrier family 6 member 4 [K05037]
* ADRA1A (102044365): adrenoceptor alpha 1A [K04135]
* ADRA1B (102036518): adrenoceptor alpha 1B [K04136]
* ADRA1D (102036899): adrenoceptor alpha 1D [K04137]
* ADRB1 (102034437): adrenoceptor beta 1 [K04141]
* ADRB2 (102034502): adrenoceptor beta 2 [K04142]
* ADRA2A (102033754): adrenoceptor alpha 2A [K04138]
* ADRA2C (102039660): adrenoceptor alpha 2C [K04140]
* SLC6A2 (102037995): solute carrier family 6 member 2 [K05035]
* HRH1 (102035425): histamine receptor H1 [K04149]
* 102039499: probable G-protein coupled receptor No9 [K04150]
* HRH2 (102043175): histamine receptor H2 [K04150]
* 102039398: histamine H3 receptor-like [K04151]
* 102039576: histamine H3 receptor-like [K04151]
* HRH3 (102040214): histamine receptor H3 [K04151]
* 102041236: histamine H3 receptor-like [K04151]
* P2RY1 (102043055): purinergic receptor P2Y1 [K04270]
* 102045067: P2Y purinoceptor 1-like [K04270]
* 106632257: P2Y purinoceptor 1-like [K04270]
* P2RY2 (102038085): purinergic receptor P2Y2 [K04269]
* P2RY4 (102037070): pyrimidinergic receptor P2Y4 [K04271]
* P2RY6 (102038255): pyrimidinergic receptor P2Y6 [K04272]
* P2RY12 (102044055): purinergic receptor P2Y12 [K04298]
* P2RY13 (102034778): purinergic receptor P2Y13 [K08388]
* P2RY14 (102034940): purinergic receptor P2Y14 [K04299]
* P2RX1 (102041318): purinergic receptor P2X 1 [K05215]
* P2RX3 (102033509): purinergic receptor P2X 3 [K05217]
* P2RX4 (102039359): purinergic receptor P2X 4 [K05218]
* P2RX5 (102040218): purinergic receptor P2X 5 [K05219]
* P2RX6 (102044532): purinergic receptor P2X 6 [K05221]
* ADORA1 (102042862): adenosine receptor A1 [K04265]
* ADORA3 (102039106): adenosine receptor A3 [K04268]
* ADORA2A (102040402): adenosine A2a receptor [K04266]
* ADORA2B (102041688): adenosine A2b receptor [K04267]
* SLC17A9 (102033110): solute carrier family 17 member 9 [K12303]
* AGRP (102044969): agouti related neuropeptide [K05231]
* MC3R (102036709): melanocortin 3 receptor [K04201]
* MC4R (102045519): melanocortin 4 receptor [K04202]
* PDYN (102034789): prodynorphin [K15840]
* PENK (102033590): proenkephalin [K18832]
* OPRD1 (102045528): opioid receptor delta 1 [K04213]
* OPRK1 (102045617): opioid receptor kappa 1 [K04214]
* OPRM1 (102032162): opioid receptor mu 1 [K04215]
* OPRL1 (102032111): opioid related nociceptin receptor 1 [K04216]
* OGFR (102032776): opioid growth factor receptor [K27951]
* OGFRL1 (102033664): opioid growth factor receptor like 1 [K27951]
* 102034489: substance-P receptor-like [K04222]
* TACR2 (102034867): tachykinin receptor 2 [K04223]
* TACR3 (102037305): tachykinin receptor 3 [K04224]
